Malonyl-CoA biosynthesis in Pseudomonas mangiferae

Class: Lipid metabolism. Proteins placed by automatic annotation (unreviewed entries).

Sub-pathway: malonyl-CoA from acetyl-CoA
Step 1 of 1: biotin carboxylase (EC 6.3.4.14). Genes: FM069_17755 (A0A553GV77), accC (FM069_14465, A0A553GWR5)
  N(6)-biotinyl-L-lysyl-[protein] + hydrogencarbonate + ATP = N(6)-carboxybiotinyl-L-lysyl-[protein] + ADP + phosphate + H(+) [RHEA:13501]
Step 1 of 1: acetyl-CoA carboxytransferase (EC 2.1.3.15). Genes: accA (FM069_07005, A0A553H161), accD (FM069_04570, A0A553H1U4)
  N(6)-carboxybiotinyl-L-lysyl-[protein] + acetyl-CoA = N(6)-biotinyl-L-lysyl-[protein] + malonyl-CoA [RHEA:54728]
